EMBL GEMs Nostoc punctiforme PCC 73102 ATCC 29133 PCC 73102: Vitamins and Cofactor Biosynthesis
Organism: Nostoc punctiforme PCC 73102 ATCC 29133 PCC 73102
6 reactions and 4 genes.
The model file names no subsystems; reactions are grouped by the subsystem or pathway that their identifiers have in BiGG, VMH, KEGG or MetaCyc, so a group may be only a fragment of its pathway.

1. Oxygen Independent coproporphyrinogen-III oxidase (CPPPGOAN2)
   2 S-Adenosyl-L-methionine + Coproporphyrinogen III + 2 Nicotinamide adenine dinucleotide phosphate - reduced + 2 Ferredoxin (oxidized form 4:2) -> 2 CO2 + 2 5'-Deoxyadenosine + 2 H+ + 2 L-Methionine + 2 Nicotinamide adenine dinucleotide phosphate + Protoporphyrinogen IX + 2 Ferredoxin (reduced form 4:2)  (cytosol)
   Genes: WP_012407892.1

2. Hydroxymethylpyrimidine kinase (CTP) (HMPK2)
   4-Amino-5-hydroxymethyl-2-methylpyrimidine + CTP -> 4-Amino-2-methyl-5-phosphomethylpyrimidine + CDP + H+  (cytosol)
   Genes: WP_012410792.1

3. Hydroxymethylpyrimidine kinase (UTP) (HMPK3)
   4-Amino-5-hydroxymethyl-2-methylpyrimidine + UTP -> 4-Amino-2-methyl-5-phosphomethylpyrimidine + H+ + UDP  (cytosol)
   Genes: WP_012410792.1

4. Hydroxymethylpyrimidine kinase (GTP) (HMPK4)
   4-Amino-5-hydroxymethyl-2-methylpyrimidine + GTP -> 4-Amino-2-methyl-5-phosphomethylpyrimidine + GDP + H+  (cytosol)
   Genes: WP_012410792.1

5. 5,10-methylenetetrahydrofolate reductase (FADH2) (MTHFR), EC 1.7.99.5
   Flavin adenine dinucleotide reduced + H+ + 5,10-Methylenetetrahydrofolate -> 5-Methyltetrahydrofolate + Flavin adenine dinucleotide oxidized  (cytosol)
   Genes: WP_012411358.1

6. Phosphopantothenate-cysteine ligase (PPNCL), EC 6.3.2.5
   D-4'-Phosphopantothenate + CTP + L-Cysteine -> N-((R)-4-Phosphopantothenoyl)-L-cysteine + CDP + H+ + Phosphate  (cytosol)
   Genes: WP_012412288.1